A KEGG organism pathway
Organism: Rossellomorea marisflavi (Prokaryotes > Bacteria > Bacilli > Rossellomorea)
Projected from a reference pathway through KEGG orthologs, so not all of it need apply to this organism.

Genes:
  D5E69_20490: undecaprenyl/decaprenyl-phosphate alpha-N-acetylglucosaminyl 1-phosphate transferase [K02851; EC 2.7.8.33, 2.7.8.35]
  cysE (D5E69_00625): serine O-acetyltransferase [K00640; EC 2.3.1.30]
  D5E69_19665: serine acetyltransferase [K00640; EC 2.3.1.30]

This pathway is Exopolysaccharide biosynthesis - Rossellomorea marisflavi.
KEGG pathway rmf00543
Class: Metabolism > Glycan biosynthesis and metabolism
